Organism: Rhodoplanes serenus. Proteins placed by automatic annotation (unreviewed entries).

Sub-pathway: dimethylallyl diphosphate from (2E)-4-hydroxy-3-methylbutenyl diphosphate
Step 1 of 1: 4-hydroxy-3-methylbut-2-enyl diphosphate reductase (EC 1.17.7.4). Genes: ispH (RHODGE_RHODGE_02611, A0A447CUD4)
  isopentenyl diphosphate + 2 oxidized [2Fe-2S]-[ferredoxin] + H2O = (2E)-4-hydroxy-3-methylbut-2-enyl diphosphate + 2 reduced [2Fe-2S]-[ferredoxin] + 2 H(+) [RHEA:24488]
  dimethylallyl diphosphate + 2 oxidized [2Fe-2S]-[ferredoxin] + H2O = (2E)-4-hydroxy-3-methylbut-2-enyl diphosphate + 2 reduced [2Fe-2S]-[ferredoxin] + 2 H(+) [RHEA:24825]

Sub-pathway: dimethylallyl diphosphate from isopentenyl diphosphate
Step 1 of 1: isopentenyl-diphosphate Delta-isomerase (EC 5.3.3.2). Genes: idi (RHODGE_RHODGE_04970, A0A3S4BJM2)
  isopentenyl diphosphate = dimethylallyl diphosphate [RHEA:23284]

Pathway: dimethylallyl diphosphate biosynthesis (isoprenoid biosynthesis) in Rhodoplanes serenus.
